# Type II diabetes mellitus - Myotis lucifugus (little brown bat)
KEGG pathway mlf04930
Organism: Myotis lucifugus (little brown bat) (Eukaryotes > Animals > Mammals > Chiroptera)
Genes are placed on KEGG's reference pathway by orthology. The organism may not use every step.
Class: Human Diseases > Endocrine and metabolic disease

Insulin resistance is strongly associated with type II diabetes. "Diabetogenic" factors including FFA, TNFalpha and cellular stress induce insulin resistance through inhibition of IRS1 functions. Serine/threonine phosphorylation, interaction with SOCS, regulation of the expression, modification of the cellular localization, and degradation represent the molecular mechanisms stimulated by them. Various kinases (ERK, JNK, IKKbeta, PKCzeta, PKCtheta and mTOR) are involved in this process. The development of type II diabetes requires impaired beta-cell function. Chronic hyperglycemia has been shown to induce multiple defects in beta-cells. Hyperglycemia has been proposed to lead to large amounts of reactive oxygen species (ROS) in beta-cells, with subsequent damage to cellular components including PDX-1. Loss of PDX-1, a critical regulator of insulin promoter activity, has also been proposed as an important mechanism leading to beta-cell dysfunction. Although there is little doubt as to the importance of genetic factors in type II diabetes, genetic analysis is difficult due to complex interaction among multiple susceptibility genes and between genetic and environmental factors. Genetic studies have therefore given very diverse results. Kir6.2 and IRS are two of the candidate genes. It is known that Kir6.2 and IRS play central roles in insulin secretion and insulin signal transmission, respectively.

[Interactions and regulation (reference wiring, genes placed by orthology)]
ADIPOQ acts indirectly on SLC2A4.
INS activates INSR.
INSR activates IRS1 and IRS1/IRS2/IRS4.
INSR acts indirectly on MAPK1/MAPK3.
IRS1/IRS2/IRS4 activates PIK3CD group (PIK3CD, PIK3CA, PIK3CB, PIK3R3, PIK3R1, PIK3R2, 102419324 [PIK3R1_2_3], 102441522 [PIK3R1_2_3]).
PIK3CD group acts indirectly on SLC2A4 and MTOR.
MTOR inhibits IRS1/IRS2/IRS4 by phosphorylation.
IRS1 activates PIK3CD group.
MAPK1/MAPK3 acts indirectly on IRS1/IRS2/IRS4.
TNF acts indirectly on IKBKB, MAPK9/MAPK8/MAPK10 and MTOR.
MAPK9/MAPK8/MAPK10 inhibits IRS1/IRS2/IRS4 by phosphorylation.
MAPK9/MAPK8/MAPK10 is linked to Fatty acid (relation type not given).
IKBKB inhibits IRS1/IRS2/IRS4 by phosphorylation.
IKBKB is linked to Fatty acid (relation type not given).
SOCS1 group (SOCS1, SOCS2, SOCS3, SOCS4) inhibits IRS1/IRS2/IRS4 and INSR.
PRKCE/PRKCD inhibits IRS1/IRS2/IRS4 by phosphorylation.
PRKCE/PRKCD is linked to D-Glucose (relation type not given).
PDX1 induces expression of INS.
ABCC8 is linked to ATP (relation type not given).
ABCC8 acts indirectly on CACNA1A group (CACNA1A, CACNA1C, CACNA1D, CACNA1E, CACNA1G).
CACNA1A group is linked to INS via Calcium cation.
KCNJ11 is linked to ATP and Potassium cation (relation type not given).
KCNJ11 acts indirectly on CACNA1A group.
SLC2A2 is linked to D-Glucose (relation type not given).
HK3 group (HK3, HK2, HKDC1, HK1, GCK) is linked to D-Glucose (relation type not given).
HK3 group acts indirectly on PKM/PKLR.
PKM/PKLR is linked to Pyruvate (relation type not given).

[Genes]
SLC2A2 (102417181): solute carrier family 2, facilitated glucose transporter member 2 [K07593]
IKBKB (102417312): inhibitor of nuclear factor kappa-B kinase subunit beta isoform X4 [K07209; EC 2.7.11.10]
MAPK1 (102417755): mitogen-activated protein kinase 1 [K04371; EC 2.7.11.24]
HK3 (102417861): hexokinase-3 isoform X1 [K00844; EC 2.7.1.1]
IRS4 (102418401): LOW QUALITY PROTEIN: insulin receptor substrate 4 [K17446]
MAPK9 (102418507): mitogen-activated protein kinase 9 isoform X1 [K04440; EC 2.7.11.24]
CACNA1E (102418865): LOW QUALITY PROTEIN: voltage-dependent R-type calcium channel subunit alpha-1E [K04852]
102419324: LOW QUALITY PROTEIN: phosphatidylinositol 3-kinase regulatory subunit beta-like [K02649]
SLC2A4 (102419367): solute carrier family 2, facilitated glucose transporter member 4 isoform X1 [K07191]
KCNJ11 (102420464): ATP-sensitive inward rectifier potassium channel 11 [K05004]
CACNA1D (102420982): LOW QUALITY PROTEIN: voltage-dependent L-type calcium channel subunit alpha-1D [K04851]
MAPK3 (102422236): mitogen-activated protein kinase 3 [K04371; EC 2.7.11.24]
PIK3CD (102422649): LOW QUALITY PROTEIN: phosphatidylinositol 4,5-bisphosphate 3-kinase catalytic subunit delta isoform [K00922; EC 2.7.1.153]
PKLR (102422910): LOW QUALITY PROTEIN: pyruvate kinase PKLR [K12406; EC 2.7.1.40]
PKM (102423265): LOW QUALITY PROTEIN: pyruvate kinase PKM [K00873; EC 2.7.1.40]
CACNA1A (102423622): LOW QUALITY PROTEIN: voltage-dependent P/Q-type calcium channel subunit alpha-1A [K04344]
CACNA1C (102424719): voltage-dependent L-type calcium channel subunit alpha-1C isoform X1 [K04850]
SOCS3 (102424919): suppressor of cytokine signaling 3 [K04696]
HK2 (102425498): hexokinase-2 [K00844; EC 2.7.1.1]
CACNA1G (102425815): LOW QUALITY PROTEIN: voltage-dependent T-type calcium channel subunit alpha-1G [K04854]
PIK3R3 (102426106): phosphatidylinositol 3-kinase regulatory subunit gamma [K02649]
SOCS2 (102426869): suppressor of cytokine signaling 2 [K04695]
HKDC1 (102426995): putative hexokinase HKDC1 isoform X1 [K00844; EC 2.7.1.1]
PIK3R1 (102427890): phosphatidylinositol 3-kinase regulatory subunit alpha isoform X2 [K02649]
IRS2 (102429074): LOW QUALITY PROTEIN: insulin receptor substrate 2 [K07187]
PIK3R2 (102429230): phosphatidylinositol 3-kinase regulatory subunit beta [K02649]
ADIPOQ (102429555): adiponectin [K07296]
MAPK8 (102430582): mitogen-activated protein kinase 8 isoform X1 [K04440; EC 2.7.11.24]
INS (102430737): insulin [K04526]
PRKCD (102431901): protein kinase C delta type isoform X1 [K06068; EC 2.7.11.13]
ABCC8 (102433282): LOW QUALITY PROTEIN: ATP-binding cassette sub-family C member 8 [K05032]
PIK3CA (102433534): phosphatidylinositol 4,5-bisphosphate 3-kinase catalytic subunit alpha isoform isoform X1 [K00922; EC 2.7.1.153]
SOCS4 (102434218): suppressor of cytokine signaling 4 [K04697]
MTOR (102434974): LOW QUALITY PROTEIN: serine/threonine-protein kinase mTOR [K07203; EC 2.7.11.1]
PRKCE (102435274): protein kinase C epsilon type isoform X1 [K18050; EC 2.7.11.13]
GCK (102436756): glucokinase [K12407; EC 2.7.1.2]
INSR (102437355): LOW QUALITY PROTEIN: insulin receptor [K04527; EC 2.7.10.1]
MAPK10 (102437455): mitogen-activated protein kinase 10 isoform X1 [K04440; EC 2.7.11.24]
TNF (102437558): tumor necrosis factor isoform X1 [K03156]
HK1 (102441041): hexokinase-1 [K00844; EC 2.7.1.1]
PIK3CB (102441064): phosphatidylinositol 4,5-bisphosphate 3-kinase catalytic subunit beta isoform isoform X1 [K00922; EC 2.7.1.153]
102441522: LOW QUALITY PROTEIN: phosphatidylinositol 3-kinase regulatory subunit beta-like [K02649]
SOCS1 (102441637): suppressor of cytokine signaling 1 [K04694]
IRS1 (102442509): insulin receptor substrate 1 [K16172]
PDX1 (102442594): pancreas/duodenum homeobox protein 1 [K07594]

[Compounds on the reference map, across all species]
ATP; Pyruvate; D-Glucose; Calcium cation; Fatty acid; Potassium cation

[Diseases]
Type 2 diabetes mellitus (H00409)

[Related pathways]
Apoptosis; Insulin signaling pathway; Adipocytokine signaling pathway; Maturity onset diabetes of the young
